Organism: Utricularia gibba
Source: MapMan bin assignment (PLAZA 5.0)

Component (3):
unitig_8.g3812, unitig_22.g5366, unitig_0.g248

Component Metaxin (1):
unitig_578.g16069

MapMan bin: Protein translocation > mitochondrion > outer mitochondrion membrane SAM insertion system
Identifier: 23.2.2
Parent bin: Protein translocation > mitochondrion
Child terms with annotated genes: Protein translocation > mitochondrion > outer mitochondrion membrane SAM insertion system > component SAM/Tob55 (3); Protein translocation > mitochondrion > outer mitochondrion membrane SAM insertion system > component Metaxin (1)
